# Valine, leucine and isoleucine degradation - Opitutus terrae
KEGG pathway ote00280
Organism: Opitutus terrae (Prokaryotes > Bacteria > Verrucomicrobiota > Opitutus)
Derived from the reference map by orthology, which does not show that the pathway is active here.
Class: Metabolism > Amino acid metabolism

Propanoyl-CoA metabolism, propanoyl-CoA => succinyl-CoA (module M00741, partly present)
1. Propanoyl-CoA => (S)-Methylmalonyl-CoA. Reaction R01859. No gene is listed for this step.
2. (S)-Methylmalonyl-CoA <=> (R)-Methylmalonyl-CoA. (R)-Methylmalonyl-CoA <=> (S)-Methylmalonyl-CoA (R02765, EC 5.1.99.1). Catalysed by methylmalonyl-CoA/ethylmalonyl-CoA epimerase: Oter_3306.
3. (R)-Methylmalonyl-CoA <=> Succinyl-CoA (R00833, EC 5.4.99.2). Catalysed by methylmalonyl-CoA mutase: Oter_3305, Oter_3304.

Further reactions
- L-Leucine <=> 4-Methyl-2-oxopentanoate. L-Leucine + 2-Oxoglutarate <=> 4-Methyl-2-oxopentanoate + L-Glutamate (R01090, EC 2.6.1.42). Catalysed by branched-chain amino acid aminotransferase: Oter_2675.
- 4-Methyl-2-oxopentanoate + Thiamin diphosphate => 3-Methyl-1-hydroxybutyl-ThPP. 4-Methyl-2-oxopentanoate + Thiamin diphosphate <=> 3-Methyl-1-hydroxybutyl-ThPP + CO2 (R07601, EC 1.2.4.4). Catalysed by 2-oxoisovalerate dehydrogenase E1 component: Oter_4204.
- 3-Methyl-1-hydroxybutyl-ThPP + Enzyme N6-(lipoyl)lysine <=> [Dihydrolipoyllysine-residue (2-methylpropanoyl)transferase] S-(3-methylbutanoyl)dihydrolipoyllysine + Thiamin diphosphate (R07602, EC 1.2.4.4). Catalysed by 2-oxoisovalerate dehydrogenase E1 component: Oter_4204.
- Enzyme N6-(dihydrolipoyl)lysine => Enzyme N6-(lipoyl)lysine. Enzyme N6-(dihydrolipoyl)lysine + NAD+ <=> Enzyme N6-(lipoyl)lysine + NADH + H+ (R07618, EC 1.8.1.4). Catalysed by dihydrolipoyl dehydrogenase: Oter_2712, Oter_4192.
- 3-Methyl-2-oxobutanoic acid + Thiamin diphosphate => 2-Methyl-1-hydroxypropyl-ThPP. 3-Methyl-2-oxobutanoic acid + Thiamin diphosphate <=> 2-Methyl-1-hydroxypropyl-ThPP + CO2 (R07599, EC 1.2.4.4). Catalysed by 2-oxoisovalerate dehydrogenase E1 component: Oter_4204.
- 2-Methyl-1-hydroxypropyl-ThPP + Enzyme N6-(lipoyl)lysine <=> [Dihydrolipoyllysine-residue (2-methylpropanoyl)transferase] S-(2-methylpropanoyl)dihydrolipoyllysine + Thiamin diphosphate (R07600, EC 1.2.4.4). Catalysed by 2-oxoisovalerate dehydrogenase E1 component: Oter_4204.
- (S)-3-Methyl-2-oxopentanoic acid + Thiamin diphosphate => 2-Methyl-1-hydroxybutyl-ThPP. (S)-3-Methyl-2-oxopentanoic acid + Thiamin diphosphate <=> 2-Methyl-1-hydroxybutyl-ThPP + CO2 (R07603, EC 1.2.4.4). Catalysed by 2-oxoisovalerate dehydrogenase E1 component: Oter_4204.
- Enzyme N6-(lipoyl)lysine + 2-Methyl-1-hydroxybutyl-ThPP => [Dihydrolipoyllysine-residue (2-methylpropanoyl)transferase] S-(2-methylbutanoyl)dihydrolipoyllysine + Thiamin diphosphate. 2-Methyl-1-hydroxybutyl-ThPP + Enzyme N6-(lipoyl)lysine <=> [Dihydrolipoyllysine-residue (2-methylpropanoyl)transferase] S-(2-methylbutanoyl)dihydrolipoyllysine + Thiamin diphosphate (R07604, EC 1.2.4.4). Catalysed by 2-oxoisovalerate dehydrogenase E1 component: Oter_4204.
- (S)-Methylmalonate semialdehyde => Methylmalonate. (S)-Methylmalonate semialdehyde + NAD+ + H2O <=> Methylmalonate + NADH + H+ (R03869, EC 1.2.1.3). Catalysed by aldehyde dehydrogenase (NAD+): Oter_1695.
- L-Valine <=> 3-Methyl-2-oxobutanoic acid. L-Valine + 2-Oxoglutarate <=> 3-Methyl-2-oxobutanoic acid + L-Glutamate (R01214, EC 2.6.1.42). Catalysed by branched-chain amino acid aminotransferase: Oter_2675.
- L-Isoleucine <=> (S)-3-Methyl-2-oxopentanoic acid. L-Isoleucine + 2-Oxoglutarate <=> (S)-3-Methyl-2-oxopentanoic acid + L-Glutamate (R02199, EC 2.6.1.42). Catalysed by branched-chain amino acid aminotransferase: Oter_2675.
